A KEGG organism pathway
Organism: Magnetovirga frankeli (Prokaryotes > Bacteria > other Gammaproteobacteria > Magnetovirga)
The steps and any description are KEGG's general ones. This genome's genes are matched to them by orthology.
Only part of this genome's gene assignments is listed here.

[Reaction sequence 1]
Step 1: beta-D-Glucose 6-phosphate => D-Glucono-1,5-lactone 6-phosphate. beta-D-Glucose 6-phosphate + NADP+ <=> D-Glucono-1,5-lactone 6-phosphate + NADPH + H+ (R02736, EC 1.1.1.363, 1.1.1.49). Catalysed by glucose-6-phosphate 1-dehydrogenase: zwf (D5125_02305). Alternatively: beta-D-Glucose 6-phosphate + NAD+ <=> D-Glucono-1,5-lactone 6-phosphate + NADH + H+ (R10907, EC 1.1.1.363). Catalysed by glucose-6-phosphate 1-dehydrogenase: zwf.
Step 2: D-Glucono-1,5-lactone 6-phosphate => 6-Phospho-D-gluconate. D-Glucono-1,5-lactone 6-phosphate + H2O <=> 6-Phospho-D-gluconate (R02035, EC 3.1.1.31). Catalysed by 6-phosphogluconolactonase: pgl (D5125_07425).
Step 3: 6-Phospho-D-gluconate => D-Ribulose 5-phosphate. 6-Phospho-D-gluconate + NADP+ <=> D-Ribulose 5-phosphate + CO2 + NADPH + H+ (R01528, EC 1.1.1.44). Catalysed by 6-phosphogluconate dehydrogenase: gnd (D5125_02310). Alternatively: 6-Phospho-D-gluconate + NAD+ <=> D-Ribulose 5-phosphate + CO2 + NADH + H+ (R10221, EC 1.1.1.343). Catalysed by 6-phosphogluconate dehydrogenase: gnd.

[Reaction sequence 2 (genes listed for only part of it)]
Step 1: beta-D-Glucose 6-phosphate => D-Glucono-1,5-lactone 6-phosphate. Reaction R02736 (zwf), as in step 1 of reaction sequence 1. Alternatively: Reaction R10907 (zwf), as in step 1 of reaction sequence 1.
Step 2: D-Glucono-1,5-lactone 6-phosphate => 6-Phospho-D-gluconate. Reaction R02035 (pgl), as in step 2 of reaction sequence 1.
Step 3: 6-Phospho-D-gluconate => D-Ribulose 5-phosphate. Reaction R01528 (gnd), as in step 3 of reaction sequence 1. Alternatively: Reaction R10221 (gnd), as in step 3 of reaction sequence 1.
Step 4: D-Ribulose 5-phosphate <=> D-Xylulose 5-phosphate (R01529, EC 5.1.3.1). Catalysed by ribulose-phosphate 3-epimerase: rpe (D5125_05685).
Step 5: From the product of step 3: D-Ribulose 5-phosphate <=> D-Ribose 5-phosphate. D-Ribose 5-phosphate <=> D-Ribulose 5-phosphate (R01056, EC 5.3.1.6). Catalysed by ribose 5-phosphate isomerase A: rpiA (D5125_08370).
Step 6: D-Ribose 5-phosphate + D-Xylulose 5-phosphate <=> Sedoheptulose 7-phosphate + D-Glyceraldehyde 3-phosphate. Sedoheptulose 7-phosphate + D-Glyceraldehyde 3-phosphate <=> D-Ribose 5-phosphate + D-Xylulose 5-phosphate (R01641, EC 2.2.1.1). Catalysed by transketolase: tkt (D5125_09470).
Step 7: Sedoheptulose 7-phosphate + D-Glyceraldehyde 3-phosphate <=> D-Erythrose 4-phosphate + D-Fructose 6-phosphate. Reaction R08575.
Step 8: D-Erythrose 4-phosphate + D-Xylulose 5-phosphate <=> D-Fructose 6-phosphate + D-Glyceraldehyde 3-phosphate. D-Fructose 6-phosphate + D-Glyceraldehyde 3-phosphate <=> D-Erythrose 4-phosphate + D-Xylulose 5-phosphate (R01067, EC 2.2.1.1). Catalysed by transketolase: tkt.
Step 9: D-Fructose 6-phosphate <=> alpha-D-Glucose 6-phosphate. alpha-D-Glucose 6-phosphate <=> D-Fructose 6-phosphate (R13199, EC 5.3.1.9). Catalysed by glucose-6-phosphate isomerase: pgi (D5125_16805).
Step 10: alpha-D-Glucose 6-phosphate <=> beta-D-Glucose 6-phosphate (R02739, EC 5.3.1.9). Catalysed by glucose-6-phosphate isomerase: pgi.

[Further reactions]
D-Fructose 6-phosphate => D-Fructose 1,6-bisphosphate. ATP + D-Fructose 6-phosphate <=> ADP + D-Fructose 1,6-bisphosphate (R00756, EC 2.7.1.11). Catalysed by ATP-dependent phosphofructokinase / diphosphate-dependent phosphofructokinase: D5125_06470.
D-Fructose 6-phosphate <=> D-Fructose 1,6-bisphosphate. Diphosphate + D-Fructose 6-phosphate <=> Orthophosphate + D-Fructose 1,6-bisphosphate (R00764, EC 2.7.1.90). Catalysed by ATP-dependent phosphofructokinase / diphosphate-dependent phosphofructokinase: D5125_06470.
alpha-D-Glucose 6-phosphate <=> beta-D-Fructose 6-phosphate (R02740, EC 5.3.1.9). Catalysed by glucose-6-phosphate isomerase: pgi.
D-Gluconic acid => 2-Keto-D-gluconic acid. D-Gluconic acid + FAD <=> 2-Keto-D-gluconic acid + FADH2 (R01741, EC 1.1.99.3). Catalysed by gluconate 2-dehydrogenase gamma chain: D5125_14350.

Name of this pathway: Pentose phosphate pathway - Magnetovirga frankeli
KEGG pathway mfra00030
Class: Metabolism > Carbohydrate metabolism

[Modules complete in this genome]
Pentose phosphate pathway, oxidative phase, glucose-6P => ribulose-5P (M00006)
